# Pyrimidine metabolism - Candidatus Fermentithermobacillus carboniphilus
KEGG pathway fcz00240
Organism: Candidatus Fermentithermobacillus carboniphilus (Prokaryotes > Bacteria > other Bacillota > Fermentithermobacillus)
The steps and any description are KEGG's general ones. This genome's genes are matched to them by orthology.
Only part of this genome's gene assignments is listed here.
Class: Metabolism > Nucleotide metabolism

Pyrimidine deoxyribonucleotide biosynthesis, UDP => dTTP (module M00938, partly present):
1) UDP => dUDP. Reaction R02018.
2) dUDP <=> dUTP. ATP + dUDP <=> ADP + dUTP (R02331, EC 2.7.4.6). Catalysed by nucleoside-diphosphate kinase: ndk (IMF26_01730).
3) dUTP => dUMP. Reaction R02100.
4) dUMP => dTMP. 5,10-Methylenetetrahydrofolate + dUMP + NADPH + H+ <=> Tetrahydrofolate + dTMP + NADP+ (R06613, EC 2.1.1.148). Catalysed by thymidylate synthase (FAD): thyX (IMF26_06380).
5) dTMP => dTDP. ATP + dTMP <=> ADP + dTDP (R02094, EC 2.7.4.9). Catalysed by dTMP kinase: tmk (IMF26_06850).
6) dTDP <=> dTTP. ATP + dTDP <=> ADP + dTTP (R02093, EC 2.7.4.6). Catalysed by nucleoside-diphosphate kinase: ndk.

Further reactions:
3-Ureidopropionate => beta-Alanine. 3-Ureidopropionate + H2O <=> beta-Alanine + CO2 + Ammonia (R00905, EC 3.5.1.6). Catalysed by beta-ureidopropionase / N-carbamoyl-L-amino-acid hydrolase: IMF26_10295.
(R)-3-Ureidoisobutyrate => (R)-3-Amino-2-methylpropanoate. (R)-3-Ureidoisobutyrate + H2O <=> (R)-3-Amino-2-methylpropanoate + CO2 + Ammonia (R04666, EC 3.5.1.6). Catalysed by beta-ureidopropionase / N-carbamoyl-L-amino-acid hydrolase: IMF26_10295.
L-Glutamine => Carbamoyl phosphate. 2 ATP + L-Glutamine + HCO3- + H2O <=> 2 ADP + Orthophosphate + L-Glutamate + Carbamoyl phosphate (R00575, EC 6.3.5.5). Catalysed by carbamoyl-phosphate synthase large subunit: carB (IMF26_05120); carbamoyl-phosphate synthase small subunit: carA (IMF26_05115).
N-Carbamoyl-L-aspartate <=> (S)-Dihydroorotate. (S)-Dihydroorotate + H2O <=> N-Carbamoyl-L-aspartate (R01993, EC 3.5.2.3). Catalysed by dihydroorotase: IMF26_01310, IMF26_03875.
Orotidine 5'-phosphate => UMP. Orotidine 5'-phosphate <=> UMP + CO2 (R00965, EC 4.1.1.23). Catalysed by orotidine-5'-phosphate decarboxylase: pyrF (IMF26_07945).
UDP <=> UTP. ATP + UDP <=> ADP + UTP (R00156, EC 2.7.4.6). Catalysed by nucleoside-diphosphate kinase: ndk.
CTP <=> CDP. ATP + CDP <=> ADP + CTP (R00570, EC 2.7.4.6). Catalysed by nucleoside-diphosphate kinase: ndk.
Uracil => UMP. UMP + Diphosphate <=> Uracil + 5-Phospho-alpha-D-ribose 1-diphosphate (R00966, EC 2.4.2.9). Catalysed by pyrimidine operon attenuation protein / uracil phosphoribosyltransferase: pyrR (IMF26_00680).
UMP => Uridine. UMP + H2O <=> Uridine + Orthophosphate (R00963, EC 3.1.3.5). Catalysed by 5'/3'-nucleotidase: surE (IMF26_01705).
dUMP => dUDP. ATP + dUMP <=> ADP + dUDP (R02098, EC 2.7.4.9). Catalysed by dTMP kinase: tmk.
dUMP => Deoxyuridine. dUMP + H2O <=> Deoxyuridine + Orthophosphate (R02102, EC 3.1.3.5). Catalysed by 5'/3'-nucleotidase: surE.
dTMP => Thymidine. dTMP + H2O <=> Thymidine + Orthophosphate (R01569, EC 3.1.3.5). Catalysed by 5'/3'-nucleotidase: surE.
dTTP => dTMP. dTTP + H2O <=> dTMP + Diphosphate (R11323, EC 3.6.1.-). Catalysed by nucleoside triphosphate pyrophosphatase: maf (IMF26_08055).
UTP => UMP. UTP + H2O <=> UMP + Diphosphate (R00662, EC 3.6.1.-). Catalysed by nucleoside triphosphate pyrophosphatase: maf.
CTP => CMP. CTP + H2O <=> CMP + Diphosphate (R00515, EC 3.6.1.-). Catalysed by nucleoside triphosphate pyrophosphatase: maf.
CMP => Cytidine. CMP + H2O <=> Cytidine + Orthophosphate (R00511, EC 3.1.3.5). Catalysed by 5'/3'-nucleotidase: surE.
dCDP <=> dCTP. ATP + dCDP <=> ADP + dCTP (R02326, EC 2.7.4.6). Catalysed by nucleoside-diphosphate kinase: ndk.
dCMP => Deoxycytidine. dCMP + H2O <=> Deoxycytidine + Orthophosphate (R01664, EC 3.1.3.5). Catalysed by 5'/3'-nucleotidase: surE.
2'-Deoxy-5-hydroxymethylcytidine-5'-diphosphate => 2'-Deoxy-5-hydroxymethylcytidine-5'-triphosphate. 2'-Deoxy-5-hydroxymethylcytidine-5'-diphosphate + ATP <=> 2'-Deoxy-5-hydroxymethylcytidine-5'-triphosphate + ADP (R00139, EC 2.7.4.6). Catalysed by nucleoside-diphosphate kinase: ndk.
3'-UMP => Uridine. 3'-UMP + H2O <=> Uridine + Orthophosphate (R01877, EC 3.1.3.6). Catalysed by 5'/3'-nucleotidase: surE.
3'-CMP => Cytidine. 3'-CMP + H2O <=> Cytidine + Orthophosphate (R02370, EC 3.1.3.6). Catalysed by 5'/3'-nucleotidase: surE.
